Icoslg
Organism: Rattus norvegicus

Receptors in cell-cell communication lists:
Cd28 (T-cell-specific surface glycoprotein CD28): listed by ConnectomeDB2025; inferred from the human pair; PMID 21530327
Ctla4: listed by ConnectomeDB2025; inferred from the human pair; PMID 21530327
Icos (Inducible T-cell costimulator): listed by ConnectomeDB2025; inferred from the human pair; PMID 10617205